Selenocysteinyl-tRNA(Sec) biosynthesis in Streptomyces spinoverrucosus

Class: Aminoacyl-tRNA biosynthesis. Proteins placed by automatic annotation (unreviewed entries).

Sub-pathway: L-seryl-tRNA(Sec) from L-serine and tRNA(Sec)
Step 1 of 1: serine--tRNA ligase (EC 6.1.1.11). Genes: serS_1 (SSP24_48180, A0A4Y3VKU8), serS_2 (SSP24_51760, A0A4Y3VP29)
  tRNA(Ser) + L-serine + ATP = L-seryl-tRNA(Ser) + AMP + diphosphate + H(+) [RHEA:12292]
  tRNA(Sec) + L-serine + ATP = L-seryl-tRNA(Sec) + AMP + diphosphate + H(+) [RHEA:42580]

Sub-pathway: selenocysteinyl-tRNA(Sec) from L-seryl-tRNA(Sec) (bacterial route)
Step 1 of 1: L-seryl-tRNA(Sec) selenium transferase (EC 2.9.1.1). Genes: selA (SSP24_30120, A0A4Y3VEK7)
  L-seryl-tRNA(Sec) + selenophosphate + H(+) = L-selenocysteinyl-tRNA(Sec) + phosphate [RHEA:22728]
